# Nucleotide excision repair - Pistacia vera (pistachio)
KEGG pathway pvy03420
Organism: Pistacia vera (pistachio) (Eukaryotes > Plants > Eudicots > Sumac family)
Derived from the reference map by orthology, which does not show that the pathway is active here.
Class: Genetic Information Processing > Replication and repair

[Genes]
116110491: DNA polymerase I B, chloroplastic/mitochondrial [K02335; EC 2.7.7.7]
116120238: RING-box protein 1a-like [K03868; EC 2.3.2.32]
116126404: RING-box protein 1a [K03868; EC 2.3.2.32]
116105174: cullin-4 isoform X1 [K10609]
116133562: DNA damage-binding protein 1a [K10610]
116129594: protein DAMAGED DNA-BINDING 2 [K10140]
116110777: DNA repair protein RAD4-like [K10838]
116110802: DNA repair protein RAD4 [K10838]
116107485: ubiquitin receptor RAD23c-like [K10839]
116113806: ubiquitin receptor RAD23c-like isoform X1 [K10839]
116124250: ubiquitin receptor RAD23b-like [K10839]
116124302: LOW QUALITY PROTEIN: ubiquitin receptor RAD23b-like [K10839]
116134050: WD repeat-containing protein ATCSA-1-like [K10570]
116139899: WD repeat-containing protein ATCSA-1-like [K10570]
116143133: protein CHROMATIN REMODELING 8 isoform X1 [K10841]
116121490: UV-stimulated scaffold protein [K23720]
116120828: DNA-directed RNA polymerase II subunit 1 [K03006; EC 2.7.7.6]
116120829: DNA-directed RNA polymerase II subunit 1 [K03006; EC 2.7.7.6]
116110125: DNA-directed RNA polymerase II subunit RPB2 [K03010; EC 2.7.7.6]
116147018: DNA-directed RNA polymerase II subunit RPB2 [K03010; EC 2.7.7.6]
116122159: LOW QUALITY PROTEIN: DNA-directed RNA polymerases II, IV and V subunit 3-like [K03011]
116124734: DNA-directed RNA polymerases II, IV and V subunit 3-like [K03011]
116137763: uncharacterized protein LOC116137763 [K03011]
116105059: DNA-directed RNA polymerases IV and V subunit 4-like [K03012]
116136285: DNA-directed RNA polymerase II subunit 4 [K03012]
116105226: DNA-directed RNA polymerase V subunit 5A-like [K03013]
116109945: DNA-directed RNA polymerase V subunit 5C-like [K03013]
116114180: DNA-directed RNA polymerase V subunit 5A-like [K03013]
116130597: DNA-directed RNA polymerases II and IV subunit 5A [K03013]
116139097: uncharacterized protein LOC116139097 [K03013]
116114732: DNA-directed RNA polymerases II, IV and V subunit 6A isoform X1 [K03014]
116138963: DNA-directed RNA polymerases II, IV and V subunit 6A-like [K03014]
116115886: DNA-directed RNA polymerase II subunit RPB7-like [K03015]
116144991: DNA-directed RNA polymerase II subunit RPB7 [K03015]
116145107: DNA-directed RNA polymerase II subunit RPB7-like [K03015]
116124919: DNA-directed RNA polymerases II and V subunit 8A-like [K03016]
116126030: LOW QUALITY PROTEIN: DNA-directed RNA polymerases II and V subunit 8A-like [K03016]
116122860: DNA-directed RNA polymerases II, IV and V subunit 9A [K03017]
116144723: DNA-directed RNA polymerase subunit 10-like protein [K03007]
116109844: DNA-directed RNA polymerases II, IV and V subunit 12 [K03009]
116132293: DNA-directed RNA polymerases II, IV and V subunit 11-like [K03008]
116134483: uncharacterized protein LOC116134483 isoform X1 [K10842]
116134484: uncharacterized protein LOC116134484 isoform X1 [K10842]
116127939: cyclin-H1-1 isoform X1 [K06634]
116117602: general transcription and DNA repair factor IIH helicase subunit XPB1 [K10843; EC 5.6.2.4]
116122035: general transcription and DNA repair factor IIH helicase subunit XPD isoform X1 [K10844; EC 5.6.2.3]
116140886: general transcription and DNA repair factor IIH subunit TFB5 [K10845]
116138909: general transcription and DNA repair factor IIH subunit TFB1-1-like isoform X1 [K03141]
116114419: general transcription factor IIH subunit 2 isoform X1 [K03142]
116139724: general transcription and DNA repair factor IIH subunit TFB4 [K03143]
116126795: general transcription and DNA repair factor IIH subunit TFB2 [K03144]
116119745: DNA repair protein UVH3 isoform X1 [K10846]
116105988: LOW QUALITY PROTEIN: replication protein
116125111: replication protein
116125153: replication protein
116146742: replication protein
116122706: replication protein
116122707: replication protein
116122708: replication protein
116124256: replication protein
116137521: replication protein
116104952: replication protein
116116238: replication protein
116133017: DNA repair endonuclease UVH1-like [K10848; EC 3.1.-.-]
116133072: DNA repair endonuclease UVH1-like [K10848; EC 3.1.-.-]
116134882: DNA excision repair protein ERCC-1 [K10849]
116137555: DNA polymerase delta catalytic subunit [K02327; EC 2.7.7.7]
116121625: DNA polymerase delta small subunit-like isoform X1 [K02328]
116126681: nucleolar protein dao-5 [K03504]
116134558: DNA polymerase delta subunit 4 [K03505]
116129006: DNA polymerase epsilon catalytic subunit A-like [K02324; EC 2.7.7.7]
116109014: DNA polymerase epsilon subunit [K02325; EC 2.7.7.7]
116107406: DNA polymerase epsilon subunit 3-like [K02326; EC 2.7.7.7]
116121455: DNA polymerase epsilon subunit 3-like [K02326; EC 2.7.7.7]
116124375: DNA polymerase epsilon subunit 3 isoform X1 [K02326; EC 2.7.7.7]
116126950: DNA polymerase epsilon subunit 3-like [K02326; EC 2.7.7.7]
116130990: DNA polymerase epsilon subunit 3-like [K02326; EC 2.7.7.7]
116124571: proliferating cell nuclear antigen [K04802]
116124593: proliferating cell nuclear antigen-like [K04802]
116112166: replication factor
